Pathway: Protein export - Pasteurella multocida ATCC 43137
KEGG pathway pmul03060
Organism: Pasteurella multocida ATCC 43137 (Prokaryotes > Bacteria > other Gammaproteobacteria > Pasteurella)
Projected from a reference pathway through KEGG orthologs, so not all of it need apply to this organism.
Class: Genetic Information Processing > Folding, sorting and degradation

The protein export is the active transport of proteins from the cytoplasm to the exterior of the cell, or to the periplasmic compartment in Gram-negative bacteria. The sec dependent pathway is the general protein export system that transports newly synthesized proteins into or across the cell membrane. The translocation channel is formed from a conserved trimeric membrane protein complex, called the Sec61/SecY complex. The twin-arginine translocation (Tat) pathway is another protein transport system that transports folded proteins in bacteria, archaea, and chloroplasts. Many Tat systems comprise three functionally different membrane proteins, TatA, TatB, and TatC, but TatA and TatE seem to have overlapping functions, with TatA having by far the more important role.

## Genes
secY (DR93_248): preprotein translocase, SecY subunit [K03076]
secE (DR93_609): preprotein translocase, SecE subunit [K03073]
secG (DR93_1858): preprotein translocase, SecG subunit [K03075]
secD (DR93_1836): export membrane protein SecD [K03072]
secF (DR93_1837): export membrane protein SecF [K03074]
yajC (DR93_1835): preprotein translocase, YajC subunit [K03210]
yidC (DR93_803): membrane protein insertase, YidC/Oxa1 family [K03217]
secA (DR93_747): preprotein translocase, SecA subunit [K03070; EC 7.4.2.8]
secB (DR93_287): protein-export chaperone SecB [K03071]
ffh (DR93_784): signal recognition particle protein [K03106; EC 3.6.5.4]
ftsY (DR93_368): signal recognition particle-docking protein FtsY [K03110]
tatA (DR93_672): twin arginine-targeting translocase, TatA/E family protein [K03116]
tatB (DR93_671): twin arginine-targeting protein translocase TatB [K03117]
tatC (DR93_670): twin arginine-targeting protein translocase TatC [K03118]
lepB (DR93_2011): signal peptidase I [K03100; EC 3.4.21.89]
lspA (DR93_699): signal peptidase II [K03101; EC 3.4.23.36]
